Target: A0A8I6A442
Organism: Rattus norvegicus (translated from human by orthology)
Identifier: A0A8I6A442

Regulation collected from pathway and interaction resources:
- A6J4J4 acts on A0A8I6A442 [SPIKE; PMID 17525332]
- Atr acts on A0A8I6A442 [SPIKE; PMID 18077418]
- Tp53 (Cellular tumor antigen p53) activates A0A8I6A442 [ACSN, KEGG, SPIKE, Wang; PMID 16839880]
- Tp53 (Cellular tumor antigen p53) induces transcription of A0A8I6A442 [ExTRI, GEREDB, PAZAR, SIGNOR, DoRothEA confidence D; PMID 20729871, 20935145, 20961644, 22782351, 23591450, 24859470, 27803158]
- Creb1 (Cyclic AMP-responsive element-binding protein 1) induces transcription of A0A8I6A442 [ExTRI, NTNU.Curated; PMID 24036271]